UMP biosynthesis via salvage pathway in Pseudoalteromonas ulvae

Class: Pyrimidine metabolism. Proteins placed by automatic annotation (unreviewed entries).

Sub-pathway: UMP from uridine
Step 1 of 1: uridine/cytidine kinase (EC 2.7.1.48). Genes: udk (B1199_18240, A0A244CM18)
  uridine + ATP = UMP + ADP + H(+) [RHEA:16825]
  cytidine + ATP = CMP + ADP + H(+) [RHEA:24674]

Sub-pathway: uracil from uridine (phosphorylase route)
Step 1 of 1: uridine phosphorylase (EC 2.4.2.3); pyrimidine-nucleoside phosphorylase (EC 2.4.2.2). Genes: B1199_07785 (A0A244CRJ9)
  uridine + phosphate = alpha-D-ribose 1-phosphate + uracil [RHEA:24388]

Sub-pathway: UMP from uracil
Step 1 of 1: uracil phosphoribosyltransferase (EC 2.4.2.9). Genes: upp (B1199_16480, A0A244CMW8)
  UMP + diphosphate = 5-phospho-alpha-D-ribose 1-diphosphate + uracil [RHEA:13017]
